A KEGG organism pathway
Organism: Pectobacterium punjabense (Prokaryotes > Bacteria > Enterobacteria > Pectobacterium)
Projected from a reference pathway through KEGG orthologs, so not all of it need apply to this organism.

Reaction sequence 1 (genes listed for only part of it):
Step 1: L-Glutamate => 4-Aminobutanoate. Reaction R00261. No gene is listed for this step.
Step 2: 4-Aminobutanoate <=> Succinate semialdehyde. 4-Aminobutanoate + 2-Oxoglutarate <=> Succinate semialdehyde + L-Glutamate (R01648, EC 2.6.1.19). Catalysed by 4-aminobutyrate aminotransferase: E2566_11720.
Step 3: Succinate semialdehyde => Succinate. Succinate semialdehyde + NAD+ + H2O <=> Succinate + NADH + H+ (R00713, EC 1.2.1.16). Catalysed by succinate-semialdehyde dehydrogenase / glutarate-semialdehyde dehydrogenase: E2566_11715. Alternatively: Succinate semialdehyde + NADP+ + H2O <=> Succinate + NADPH + H+ (R00714, EC 1.2.1.16, 1.2.1.79). Catalysed by succinate-semialdehyde dehydrogenase / glutarate-semialdehyde dehydrogenase: E2566_11715.

Further reactions:
* Acetyl-CoA <=> Acetoacetyl-CoA. 2 Acetyl-CoA <=> CoA + Acetoacetyl-CoA (R00238, EC 2.3.1.9). Catalysed by acetyl-CoA C-acetyltransferase: E2566_06460.
* Acetoacetyl-CoA <=> Acetoacetate. Acetoacetyl-CoA + Acetate <=> Acetoacetate + Acetyl-CoA (R01359, EC 2.8.3.8). Catalysed by acetate CoA/acetoacetate CoA-transferase alpha subunit: atoD (E2566_06470).
* Succinate <=> Fumarate. Quinone + Succinate <=> Hydroquinone + Fumarate (R02164, EC 1.3.5.1). Catalysed by succinate dehydrogenase flavoprotein subunit: sdhA (E2566_06850); succinate dehydrogenase iron-sulfur subunit: E2566_06855; succinate dehydrogenase cytochrome b subunit: sdhC (E2566_06840); succinate dehydrogenase membrane anchor subunit: sdhD (E2566_06845); succinate dehydrogenase flavoprotein subunit: frdA (E2566_19060); succinate dehydrogenase iron-sulfur subunit: E2566_19065; succinate dehydrogenase subunit C: frdC (E2566_19070); succinate dehydrogenase subunit D: frdD (E2566_19075).
* Pyruvate => Acetyl-CoA. Acetyl-CoA + Formate <=> CoA + Pyruvate (R00212, EC 2.3.1.54). Catalysed by formate C-acetyltransferase: pflB (E2566_09285).
* Pyruvate => (S)-2-Acetolactate. (S)-2-Acetolactate + CO2 <=> 2 Pyruvate (R00226, EC 2.2.1.6). Catalysed by acetolactate synthase I/II/III large subunit: E2566_00985, alsS (E2566_03630), ilvI (E2566_18225), ilvB (E2566_18325); acetolactate synthase I/III small subunit: ilvN (E2566_18220), E2566_18330; acetolactate synthase II small subunit: ilvM (E2566_00990).
* (S)-2-Acetolactate => (R)-Acetoin. (S)-2-Acetolactate <=> (R)-Acetoin + CO2 (R02948, EC 4.1.1.5). Catalysed by acetolactate decarboxylase: budA (E2566_03625).
* (R)-Acetoin <=> (R,R)-Butane-2,3-diol. (R,R)-Butane-2,3-diol + NAD+ <=> (R)-Acetoin + NADH + H+ (R02946, EC 1.1.1.4). Catalysed by meso-butanediol dehydrogenase / (S,S)-butanediol dehydrogenase / diacetyl reductase: E2566_01765.
* Diacetyl => (R)-Acetoin. (R)-Acetoin + NAD+ <=> Diacetyl + NADH + H+ (R02855, EC 1.1.1.303). Catalysed by meso-butanediol dehydrogenase / (S,S)-butanediol dehydrogenase / diacetyl reductase: E2566_01765.
* Diacetyl => (S)-Acetoin. Diacetyl + NADH + H+ <=> (S)-Acetoin + NAD+ (R09078, EC 1.1.1.304). Catalysed by meso-butanediol dehydrogenase / (S,S)-butanediol dehydrogenase / diacetyl reductase: E2566_01765.
* (S)-Acetoin <=> (S,S)-Butane-2,3-diol. (S,S)-Butane-2,3-diol + NAD+ <=> (S)-Acetoin + NADH + H+ (R03707, EC 1.1.1.76). Catalysed by meso-butanediol dehydrogenase / (S,S)-butanediol dehydrogenase / diacetyl reductase: E2566_01765.
* Pyruvate => Acetyl-CoA. 2 Reduced ferredoxin + Acetyl-CoA + CO2 + 2 H+ <=> 2 Oxidized ferredoxin + Pyruvate + CoA (R01196, EC 1.2.7.1). Catalysed by pyruvate-ferredoxin/flavodoxin oxidoreductase: nifJ (E2566_04025).
* Butanal => Butanoyl-CoA. Butanal + CoA + NAD+ <=> Butanoyl-CoA + NADH + H+ (R01172, EC 1.2.1.10). Catalysed by acetaldehyde dehydrogenase / alcohol dehydrogenase: adhE (E2566_10585).
* Butanoyl-CoA <=> Butanoic acid. Butanoyl-CoA + Acetate <=> Butanoic acid + Acetyl-CoA (R01179, EC 2.8.3.8). Catalysed by acetate CoA/acetoacetate CoA-transferase alpha subunit: atoD.
* Crotonoyl-CoA <=> (S)-3-Hydroxybutanoyl-CoA. (S)-3-Hydroxybutanoyl-CoA <=> Crotonoyl-CoA + H2O (R03026, EC 4.2.1.17). Catalysed by 3-hydroxyacyl-CoA dehydrogenase / enoyl-CoA hydratase / 3-hydroxybutyryl-CoA epimerase: fadJ (E2566_14730); 3-hydroxyacyl-CoA dehydrogenase / enoyl-CoA hydratase / 3-hydroxybutyryl-CoA epimerase / enoyl-CoA isomerase: fadB (E2566_01135).
* (S)-3-Hydroxybutanoyl-CoA <=> Acetoacetyl-CoA. (S)-3-Hydroxybutanoyl-CoA + NAD+ <=> Acetoacetyl-CoA + NADH + H+ (R01975, EC 1.1.1.35). Catalysed by 3-hydroxyacyl-CoA dehydrogenase / enoyl-CoA hydratase / 3-hydroxybutyryl-CoA epimerase: fadJ; 3-hydroxyacyl-CoA dehydrogenase / enoyl-CoA hydratase / 3-hydroxybutyryl-CoA epimerase / enoyl-CoA isomerase: fadB.
* (S)-3-Hydroxybutanoyl-CoA <=> (R)-3-Hydroxybutanoyl-CoA (R03276, EC 5.1.2.3). Catalysed by 3-hydroxyacyl-CoA dehydrogenase / enoyl-CoA hydratase / 3-hydroxybutyryl-CoA epimerase: fadJ; 3-hydroxyacyl-CoA dehydrogenase / enoyl-CoA hydratase / 3-hydroxybutyryl-CoA epimerase / enoyl-CoA isomerase: fadB.
* meso-2,3-Butanediol <=> (R)-Acetoin. meso-2,3-Butanediol + NAD+ <=> (R)-Acetoin + NADH + H+ (R10505, EC 1.1.1.-). Catalysed by meso-butanediol dehydrogenase / (S,S)-butanediol dehydrogenase / diacetyl reductase: E2566_01765.

Other genes on the map:
* E2566_06465: CoA transferase subunit

Name of this pathway: Butanoate metabolism - Pectobacterium punjabense
KEGG pathway ppuj00650
Class: Metabolism > Carbohydrate metabolism
